AGORA2 Enterococcus faecium ERR2221332: Nucleotide salvage pathway
Organism: Enterococcus faecium ERR2221332
4 reactions and 4 genes.

reaction | equation | compartment | EC | gene rule | PMID
Adenine Phosphoribosyltransferase | Adenine + 5-Phospho-alpha-D-ribose 1-diphosphate → AMP + Diphosphate | cytosol | 2.4.2.7, 2.4.2.8 | ERR2221332.contigs.RAST.CDS.2145 | -
Guanine Phosphoribosyltransferase | Guanine + 5-Phospho-alpha-D-ribose 1-diphosphate → GMP + Diphosphate | cytosol | 2.4.2.22, 2.4.2.7, 2.4.2.8 | ERR2221332.contigs.RAST.CDS.1825 | -
Hypoxanthine Phosphoribosyltransferase (Hypoxanthine) | Hypoxanthine + 5-Phospho-alpha-D-ribose 1-diphosphate → IMP + Diphosphate | cytosol | 2.4.2.8 | ERR2221332.contigs.RAST.CDS.1825 | -
uracil phosphoribosyltransferase | 5-Phospho-alpha-D-ribose 1-diphosphate + uracil → Diphosphate + UMP | cytosol | 2.4.2.9 | (ERR2221332.contigs.RAST.CDS.2187 or ERR2221332.contigs.RAST.CDS.1659) and ERR2221332.contigs.RAST.CDS.2187 | -

Genes: ERR2221332.contigs.RAST.CDS.2145, ERR2221332.contigs.RAST.CDS.1825, ERR2221332.contigs.RAST.CDS.2187, ERR2221332.contigs.RAST.CDS.1659